Protoporphyrin-IX biosynthesis in Testicularia cyperi

Class: Porphyrin-containing compound metabolism. Proteins placed by automatic annotation (unreviewed entries).

Sub-pathway: coproporphyrinogen-III from 5-aminolevulinate
Step 1 of 4: porphobilinogen synthase (EC 4.2.1.24). Genes: BCV70DRAFT_198751 (A0A317XSI7)
  2 5-aminolevulinate = porphobilinogen + 2 H2O + H(+) [RHEA:24064]
Step 4 of 4: uroporphyrinogen decarboxylase (EC 4.1.1.37). Genes: BCV70DRAFT_26111 (A0A317XMV4)
  uroporphyrinogen III + 4 H(+) = coproporphyrinogen III + 4 CO2 [RHEA:19865]

Sub-pathway: protoporphyrin-IX from protoporphyrinogen-IX
Step 1 of 1: protoporphyrinogen oxidase (EC 1.3.3.4). Genes: BCV70DRAFT_201543 (A0A317XLN8)
  protoporphyrinogen IX + 3 O2 = protoporphyrin IX + 3 H2O2 [RHEA:25576]

Not placed at a step:
Other members. Genes: BCV70DRAFT_159266 (A0A317XS88), BCV70DRAFT_225837 (A0A317XW44), BCV70DRAFT_197369 (A0A317XZB6)
